One subsystem of EMBL GEMs Pseudomonas sagittaria JCM 18195, a genome-scale metabolic model of Pseudomonas sagittaria JCM 18195: 3 reactions and 4 genes.
The model file names no subsystems; reactions are grouped by the subsystem or pathway that their identifiers have in BiGG, VMH, KEGG or MetaCyc, so a group may be only a fragment of its pathway.

reaction | equation | compartment | EC | gene rule | PMID
L-alanine dehydrogenase | L-Alanine + H2O + NAD+ → H+ + NADH + Ammonium + Pyruvate | cytosol | 1.4.1.1 | WP_092434836.1 | -
Ornithine transacetylase | N2-Acetyl-L-ornithine + L-Glutamate ⇌ N-Acetyl-L-glutamate + Ornithine | cytosol | 2.3.1.35 | WP_092427191.1 or WP_092430660.1 | -
Phosphoserine:homoserine phosphotransferase | L-Homoserine + O-Phospho-L-serine → O-Phospho-L-homoserine + L-Serine | cytosol | - | WP_092429954.1 | -

Genes: WP_092434836.1, WP_092427191.1, WP_092430660.1, WP_092429954.1

Subsystem: Amino Acid Metabolism